Organism: Flavipsychrobacter stenotrophus. Proteins placed by automatic annotation (unreviewed entries).

Sub-pathway: malonyl-CoA from acetyl-CoA
Step 1 of 1: biotin carboxylase (EC 6.3.4.14). Genes: accC (CJD36_021585, A0A2S7SQ41)
  N(6)-biotinyl-L-lysyl-[protein] + hydrogencarbonate + ATP = N(6)-carboxybiotinyl-L-lysyl-[protein] + ADP + phosphate + H(+) [RHEA:13501]
Step 1 of 1: acetyl-CoA carboxytransferase (EC 2.1.3.15). Genes: accA (CJD36_011305, A0A2S7SVC3), accD (CJD36_001860, A0A2S7SZZ8)
  N(6)-carboxybiotinyl-L-lysyl-[protein] + acetyl-CoA = N(6)-biotinyl-L-lysyl-[protein] + malonyl-CoA [RHEA:54728]

Not placed at a step:
Other members. Genes: accC (CJD36_015095, A0A2S7SSY1)

Pathway: malonyl-CoA biosynthesis (lipid metabolism) in Flavipsychrobacter stenotrophus.
